# LOC106315831 targets (part 1 of 3)

Organism: Brassica oleracea
Source: PlantRegMap

Genes with the motif in their promoter (4852):
atp4, LOC106292165, LOC106292167, LOC106292181, LOC106292189, LOC106292196, LOC106292200, LOC106292208, LOC106292212, LOC106292235, LOC106292238, LOC106292239, LOC106292242, LOC106292249, LOC106292258, LOC106292268, LOC106292307, LOC106292323, LOC106292338, LOC106292339, LOC106292347, LOC106292369, LOC106292374, LOC106292399, LOC106292404,
LOC106292411, LOC106292433, LOC106292439, LOC106292442, LOC106292443, LOC106292444, LOC106292445, LOC106292456, LOC106292462, LOC106292466, LOC106292473, LOC106292478, LOC106292492, LOC106292499, LOC106292510, LOC106292528, LOC106292538, LOC106292543, LOC106292554, LOC106292556, LOC106292564, LOC106292573, LOC106292591, LOC106292596, LOC106292629,
LOC106292645, LOC106292647, LOC106292648, LOC106292663, LOC106292675, LOC106292710, LOC106292720, LOC106292725, LOC106292754, LOC106292756, LOC106292775, LOC106292776, LOC106292777, LOC106292781, LOC106292791, LOC106292807, LOC106292819, LOC106292822, LOC106292836, LOC106292838, LOC106292844, LOC106292856, LOC106292858, LOC106292860, LOC106292863,
LOC106292865, LOC106292867, LOC106292878, LOC106292885, LOC106292898, LOC106292899, LOC106292912, LOC106292931, LOC106292945, LOC106292959, LOC106292964, LOC106292965, LOC106292968, LOC106292978, LOC106292990, LOC106293003, LOC106293015, LOC106293021, LOC106293031, LOC106293032, LOC106293034, LOC106293043, LOC106293044, LOC106293046, LOC106293072,
LOC106293076, LOC106293091, LOC106293099, LOC106293102, LOC106293104, LOC106293105, LOC106293120, LOC106293122, LOC106293129, LOC106293144, LOC106293158, LOC106293184, LOC106293207, LOC106293241, LOC106293249, LOC106293256, LOC106293274, LOC106293286, LOC106293296, LOC106293308, LOC106293327, LOC106293368, LOC106293373, LOC106293374, LOC106293390,
LOC106293409, LOC106293410, LOC106293411, LOC106293414, LOC106293421, LOC106293451, LOC106293463, LOC106293478, LOC106293481, LOC106293483, LOC106293485, LOC106293488, LOC106293495, LOC106293522, LOC106293546, LOC106293559, LOC106293573, LOC106293580, LOC106293584, LOC106293590, LOC106293598, LOC106293612, LOC106293624, LOC106293630, LOC106293648,
LOC106293653, LOC106293654, LOC106293659, LOC106293667, LOC106293696, LOC106293704, LOC106293721, LOC106293725, LOC106293736, LOC106293746, LOC106293755, LOC106293780, LOC106293793, LOC106293799, LOC106293803, LOC106293810, LOC106293812, LOC106293829, LOC106293843, LOC106293846, LOC106293851, LOC106293864, LOC106293870, LOC106293871, LOC106293872,
LOC106293891, LOC106293902, LOC106293917, LOC106293924, LOC106293938, LOC106293941, LOC106294001, LOC106294031, LOC106294048, LOC106294074, LOC106294098, LOC106294135, LOC106294136, LOC106294141, LOC106294152, LOC106294175, LOC106294180, LOC106294201, LOC106294206, LOC106294211, LOC106294213, LOC106294225, LOC106294296, LOC106294297, LOC106294305,
LOC106294317, LOC106294318, LOC106294322, LOC106294326, LOC106294331, LOC106294334, LOC106294352, LOC106294366, LOC106294375, LOC106294401, LOC106294402, LOC106294422, LOC106294423, LOC106294428, LOC106294429, LOC106294432, LOC106294437, LOC106294440, LOC106294441, LOC106294453, LOC106294460, LOC106294463, LOC106294464, LOC106294468, LOC106294472,
LOC106294473, LOC106294514, LOC106294515, LOC106294520, LOC106294538, LOC106294543, LOC106294544, LOC106294566, LOC106294570, LOC106294577, LOC106294587, LOC106294592, LOC106294593, LOC106294609, LOC106294610, LOC106294615, LOC106294617, LOC106294620, LOC106294637, LOC106294657, LOC106294662, LOC106294664, LOC106294676, LOC106294691, LOC106294694,
LOC106294698, LOC106294702, LOC106294703, LOC106294726, LOC106294753, LOC106294755, LOC106294765, LOC106294767, LOC106294768, LOC106294776, LOC106294780, LOC106294784, LOC106294787, LOC106294789, LOC106294791, LOC106294834, LOC106294870, LOC106294886, LOC106294913, LOC106294927, LOC106294928, LOC106294934, LOC106294949, LOC106294957, LOC106294958,
LOC106294959, LOC106294966, LOC106294970, LOC106294980, LOC106294982, LOC106294993, LOC106295006, LOC106295007, LOC106295041, LOC106295051, LOC106295052, LOC106295056, LOC106295058, LOC106295059, LOC106295072, LOC106295073, LOC106295074, LOC106295081, LOC106295105, LOC106295106, LOC106295113, LOC106295123, LOC106295128, LOC106295131, LOC106295138,
LOC106295142, LOC106295144, LOC106295147, LOC106295160, LOC106295172, LOC106295176, LOC106295181, LOC106295184, LOC106295195, LOC106295197, LOC106295211, LOC106295215, LOC106295218, LOC106295224, LOC106295234, LOC106295262, LOC106295277, LOC106295279, LOC106295283, LOC106295307, LOC106295317, LOC106295329, LOC106295331, LOC106295339, LOC106295356,
LOC106295357, LOC106295374, LOC106295381, LOC106295382, LOC106295387, LOC106295391, LOC106295413, LOC106295433, LOC106295441, LOC106295454, LOC106295464, LOC106295470, LOC106295493, LOC106295494, LOC106295497, LOC106295510, LOC106295513, LOC106295520, LOC106295593, LOC106295594, LOC106295598, LOC106295616, LOC106295617, LOC106295632, LOC106295634,
LOC106295652, LOC106295655, LOC106295665, LOC106295666, LOC106295671, LOC106295688, LOC106295699, LOC106295708, LOC106295712, LOC106295717, LOC106295725, LOC106295729, LOC106295743, LOC106295744, LOC106295760, LOC106295763, LOC106295765, LOC106295773, LOC106295788, LOC106295791, LOC106295835, LOC106295854, LOC106295857, LOC106295870, LOC106295871,
LOC106295875, LOC106295880, LOC106295884, LOC106295905, LOC106295912, LOC106295918, LOC106295921, LOC106295929, LOC106295971, LOC106295980, LOC106295994, LOC106296001, LOC106296015, LOC106296038, LOC106296058, LOC106296069, LOC106296070, LOC106296071, LOC106296076, LOC106296077, LOC106296102, LOC106296106, LOC106296117, LOC106296126, LOC106296132,
LOC106296163, LOC106296167, LOC106296178, LOC106296216, LOC106296229, LOC106296232, LOC106296241, LOC106296252, LOC106296265, LOC106296268, LOC106296280, LOC106296283, LOC106296286, LOC106296315, LOC106296318, LOC106296324, LOC106296333, LOC106296344, LOC106296355, LOC106296357, LOC106296368, LOC106296371, LOC106296399, LOC106296412, LOC106296415,
LOC106296427, LOC106296431, LOC106296434, LOC106296443, LOC106296449, LOC106296452, LOC106296461, LOC106296463, LOC106296489, LOC106296491, LOC106296494, LOC106296508, LOC106296518, LOC106296522, LOC106296528, LOC106296540, LOC106296548, LOC106296550, LOC106296552, LOC106296556, LOC106296559, LOC106296562, LOC106296572, LOC106296580, LOC106296601,
LOC106296602, LOC106296631, LOC106296633, LOC106296643, LOC106296662, LOC106296663, LOC106296664, LOC106296682, LOC106296688, LOC106296691, LOC106296706, LOC106296708, LOC106296710, LOC106296725, LOC106296729, LOC106296761, LOC106296775, LOC106296787, LOC106296790, LOC106296815, LOC106296831, LOC106296843, LOC106296856, LOC106296869, LOC106296881,
LOC106296885, LOC106296889, LOC106296895, LOC106296901, LOC106296908, LOC106296921, LOC106296932, LOC106296934, LOC106296940, LOC106296961, LOC106296970, LOC106296972, LOC106296981, LOC106296983, LOC106296985, LOC106296995, LOC106297002, LOC106297003, LOC106297010, LOC106297012, LOC106297027, LOC106297036, LOC106297044, LOC106297083, LOC106297111,
LOC106297130, LOC106297133, LOC106297139, LOC106297152, LOC106297168, LOC106297169, LOC106297209, LOC106297218, LOC106297253, LOC106297254, LOC106297276, LOC106297282, LOC106297297, LOC106297315, LOC106297331, LOC106297333, LOC106297349, LOC106297351, LOC106297352, LOC106297354, LOC106297356, LOC106297372, LOC106297390, LOC106297391, LOC106297411,
LOC106297423, LOC106297450, LOC106297451, LOC106297465, LOC106297474, LOC106297503, LOC106297510, LOC106297515, LOC106297527, LOC106297542, LOC106297545, LOC106297547, LOC106297550, LOC106297584, LOC106297589, LOC106297604, LOC106297608, LOC106297639, LOC106297650, LOC106297660, LOC106297677, LOC106297682, LOC106297686, LOC106297696, LOC106297702,
LOC106297705, LOC106297707, LOC106297712, LOC106297716, LOC106297717, LOC106297734, LOC106297753, LOC106297766, LOC106297767, LOC106297768, LOC106297785, LOC106297792, LOC106297827, LOC106297854, LOC106297863, LOC106297864, LOC106297867, LOC106297872, LOC106297879, LOC106297892, LOC106297903, LOC106297908, LOC106297928, LOC106297990, LOC106298015,
LOC106298026, LOC106298045, LOC106298053, LOC106298080, LOC106298085, LOC106298099, LOC106298118, LOC106298151, LOC106298161, LOC106298167, LOC106298178, LOC106298188, LOC106298194, LOC106298204, LOC106298211, LOC106298228, LOC106298237, LOC106298245, LOC106298247, LOC106298249, LOC106298274, LOC106298286, LOC106298291, LOC106298298, LOC106298318,
LOC106298330, LOC106298352, LOC106298356, LOC106298359, LOC106298372, LOC106298390, LOC106298407, LOC106298408, LOC106298435, LOC106298459, LOC106298469, LOC106298477, LOC106298482, LOC106298512, LOC106298521, LOC106298537, LOC106298551, LOC106298552, LOC106298553, LOC106298557, LOC106298566, LOC106298573, LOC106298585, LOC106298587, LOC106298591,
LOC106298618, LOC106298639, LOC106298644, LOC106298645, LOC106298665, LOC106298674, LOC106298689, LOC106298695, LOC106298725, LOC106298730, LOC106298745, LOC106298751, LOC106298761, LOC106298765, LOC106298773, LOC106298774, LOC106298783, LOC106298789, LOC106298831, LOC106298837, LOC106298841, LOC106298842, LOC106298843, LOC106298855, LOC106298856,
LOC106298877, LOC106298879, LOC106298883, LOC106298942, LOC106298967, LOC106298983, LOC106299001, LOC106299040, LOC106299042, LOC106299046, LOC106299049, LOC106299055, LOC106299065, LOC106299069, LOC106299070, LOC106299081, LOC106299114, LOC106299116, LOC106299131, LOC106299135, LOC106299136, LOC106299158, LOC106299163, LOC106299164, LOC106299166,
LOC106299175, LOC106299181, LOC106299217, LOC106299267, LOC106299272, LOC106299306, LOC106299318, LOC106299319, LOC106299329, LOC106299360, LOC106299363, LOC106299367, LOC106299395, LOC106299415, LOC106299417, LOC106299452, LOC106299453, LOC106299467, LOC106299479, LOC106299484, LOC106299493, LOC106299506, LOC106299530, LOC106299548, LOC106299571,
LOC106299572, LOC106299577, LOC106299595, LOC106299642, LOC106299643, LOC106299653, LOC106299666, LOC106299685, LOC106299691, LOC106299696, LOC106299702, LOC106299703, LOC106299712, LOC106299740, LOC106299755, LOC106299758, LOC106299770, LOC106299777, LOC106299784, LOC106299790, LOC106299811, LOC106299821, LOC106299848, LOC106299853, LOC106299868,
LOC106299884, LOC106299887, LOC106299905, LOC106299908, LOC106299911, LOC106299915, LOC106299916, LOC106299917, LOC106299922, LOC106299938, LOC106299945, LOC106299952, LOC106299957, LOC106299971, LOC106299994, LOC106299995, LOC106300018, LOC106300023, LOC106300029, LOC106300034, LOC106300036, LOC106300037, LOC106300063, LOC106300080, LOC106300089,
LOC106300094, LOC106300096, LOC106300115, LOC106300117, LOC106300121, LOC106300150, LOC106300164, LOC106300165, LOC106300185, LOC106300187, LOC106300201, LOC106300204, LOC106300216, LOC106300217, LOC106300224, LOC106300230, LOC106300239, LOC106300241, LOC106300254, LOC106300257, LOC106300277, LOC106300278, LOC106300303, LOC106300304, LOC106300305,
LOC106300307, LOC106300319, LOC106300320, LOC106300326, LOC106300338, LOC106300361, LOC106300362, LOC106300370, LOC106300377, LOC106300384, LOC106300386, LOC106300387, LOC106300433, LOC106300444, LOC106300448, LOC106300450, LOC106300453, LOC106300454, LOC106300457, LOC106300460, LOC106300481, LOC106300497, LOC106300506, LOC106300511, LOC106300523,
LOC106300525, LOC106300526, LOC106300531, LOC106300540, LOC106300544, LOC106300554, LOC106300561, LOC106300580, LOC106300589, LOC106300593, LOC106300609, LOC106300672, LOC106300676, LOC106300684, LOC106300705, LOC106300707, LOC106300709, LOC106300724, LOC106300739, LOC106300740, LOC106300749, LOC106300755, LOC106300759, LOC106300763, LOC106300796,
LOC106300797, LOC106300814, LOC106300817, LOC106300838, LOC106300858, LOC106300871, LOC106300876, LOC106300882, LOC106300886, LOC106300908, LOC106300929, LOC106300930, LOC106300942, LOC106300947, LOC106300953, LOC106300957, LOC106300962, LOC106300979, LOC106301002, LOC106301022, LOC106301050, LOC106301062, LOC106301063, LOC106301114, LOC106301136,
LOC106301143, LOC106301144, LOC106301149, LOC106301161, LOC106301166, LOC106301225, LOC106301230, LOC106301231, LOC106301236, LOC106301239, LOC106301241, LOC106301251, LOC106301261, LOC106301281, LOC106301308, LOC106301311, LOC106301319, LOC106301326, LOC106301334, LOC106301335, LOC106301336, LOC106301344, LOC106301346, LOC106301349, LOC106301374,
LOC106301418, LOC106301425, LOC106301430, LOC106301433, LOC106301453, LOC106301458, LOC106301467, LOC106301474, LOC106301484, LOC106301505, LOC106301508, LOC106301528, LOC106301530, LOC106301539, LOC106301564, LOC106301565, LOC106301568, LOC106301572, LOC106301583, LOC106301587, LOC106301591, LOC106301592, LOC106301601, LOC106301602, LOC106301609,
LOC106301613, LOC106301619, LOC106301623, LOC106301624, LOC106301631, LOC106301656, LOC106301663, LOC106301677, LOC106301687, LOC106301695, LOC106301711, LOC106301743, LOC106301757, LOC106301771, LOC106301790, LOC106301840, LOC106301845, LOC106301873, LOC106301876, LOC106301891, LOC106301894, LOC106301903, LOC106301912, LOC106301914, LOC106301916,
LOC106301921, LOC106301942, LOC106301945, LOC106301961, LOC106301978, LOC106301987, LOC106301991, LOC106302011, LOC106302016, LOC106302029, LOC106302030, LOC106302045, LOC106302055, LOC106302063, LOC106302065, LOC106302083, LOC106302084, LOC106302098, LOC106302101, LOC106302107, LOC106302117, LOC106302118, LOC106302127, LOC106302130, LOC106302157,
LOC106302178, LOC106302231, LOC106302232, LOC106302239, LOC106302242, LOC106302270, LOC106302292, LOC106302308, LOC106302314, LOC106302317, LOC106302318, LOC106302327, LOC106302337, LOC106302362, LOC106302363, LOC106302367, LOC106302378, LOC106302380, LOC106302393, LOC106302397, LOC106302398, LOC106302412, LOC106302421, LOC106302431, LOC106302447,
LOC106302456, LOC106302460, LOC106302463, LOC106302488, LOC106302525, LOC106302533, LOC106302538, LOC106302548, LOC106302552, LOC106302554, LOC106302561, LOC106302590, LOC106302602, LOC106302604, LOC106302610, LOC106302634, LOC106302646, LOC106302658, LOC106302677, LOC106302678, LOC106302684, LOC106302689, LOC106302701, LOC106302719, LOC106302726,
LOC106302727, LOC106302743, LOC106302748, LOC106302761, LOC106302790, LOC106302804, LOC106302809, LOC106302814, LOC106302819, LOC106302822, LOC106302823, LOC106302826, LOC106302855, LOC106302869, LOC106302878, LOC106302914, LOC106302924, LOC106302926, LOC106302927, LOC106302931, LOC106302932, LOC106302946, LOC106302949, LOC106302961, LOC106302971,
LOC106302979, LOC106302991, LOC106302997, LOC106302998, LOC106303007, LOC106303037, LOC106303041, LOC106303044, LOC106303056, LOC106303058, LOC106303059, LOC106303060, LOC106303093, LOC106303094, LOC106303095, LOC106303106, LOC106303124, LOC106303125, LOC106303148, LOC106303158, LOC106303175, LOC106303187, LOC106303191, LOC106303207, LOC106303210,
LOC106303220, LOC106303222, LOC106303226, LOC106303229, LOC106303240, LOC106303243, LOC106303258, LOC106303261, LOC106303268, LOC106303273, LOC106303279, LOC106303288, LOC106303302, LOC106303303, LOC106303312, LOC106303325, LOC106303326, LOC106303344, LOC106303375, LOC106303385, LOC106303398, LOC106303423, LOC106303447, LOC106303456, LOC106303465,
LOC106303467, LOC106303473, LOC106303486, LOC106303492, LOC106303506, LOC106303510, LOC106303511, LOC106303512, LOC106303525, LOC106303534, LOC106303556, LOC106303565, LOC106303574, LOC106303577, LOC106303579, LOC106303609, LOC106303611, LOC106303615, LOC106303637, LOC106303641, LOC106303644, LOC106303677, LOC106303680, LOC106303698, LOC106303705,
LOC106303727, LOC106303728, LOC106303730, LOC106303732, LOC106303733, LOC106303748, LOC106303754, LOC106303774, LOC106303776, LOC106303779, LOC106303783, LOC106303826, LOC106303834, LOC106303862, LOC106303863, LOC106303866, LOC106303878, LOC106303885, LOC106303898, LOC106303905, LOC106303911, LOC106303912, LOC106303913, LOC106303915, LOC106303921,
LOC106303923, LOC106303929, LOC106303930, LOC106303954, LOC106303963, LOC106303968, LOC106303976, LOC106303984, LOC106303995, LOC106304004, LOC106304032, LOC106304034, LOC106304035, LOC106304039, LOC106304060, LOC106304063, LOC106304079, LOC106304089, LOC106304103, LOC106304107, LOC106304114, LOC106304122, LOC106304129, LOC106304143, LOC106304148,
LOC106304150, LOC106304151, LOC106304181, LOC106304182, LOC106304183, LOC106304186, LOC106304188, LOC106304190, LOC106304220, LOC106304224, LOC106304231, LOC106304250, LOC106304251, LOC106304258, LOC106304266, LOC106304271, LOC106304301, LOC106304306, LOC106304313, LOC106304341, LOC106304386, LOC106304403, LOC106304408, LOC106304471, LOC106304495,
LOC106304510, LOC106304511, LOC106304517, LOC106304562, LOC106304583, LOC106304595, LOC106304601, LOC106304611, LOC106304615, LOC106304676, LOC106304678, LOC106304680, LOC106304692, LOC106304698, LOC106304708, LOC106304739, LOC106304775, LOC106304777, LOC106304818, LOC106304824, LOC106304839, LOC106304850, LOC106304854, LOC106304861, LOC106304909,
LOC106304915, LOC106304924, LOC106304932, LOC106304943, LOC106304957, LOC106304961, LOC106304970, LOC106305006, LOC106305011, LOC106305029, LOC106305030, LOC106305068, LOC106305082, LOC106305108, LOC106305117, LOC106305126, LOC106305142, LOC106305152, LOC106305156, LOC106305159, LOC106305172, LOC106305192, LOC106305205, LOC106305232, LOC106305253,
LOC106305257, LOC106305286, LOC106305299, LOC106305314, LOC106305315, LOC106305328, LOC106305329, LOC106305385, LOC106305391, LOC106305397, LOC106305400, LOC106305413, LOC106305415, LOC106305424, LOC106305425, LOC106305429, LOC106305443, LOC106305457, LOC106305468, LOC106305470, LOC106305515, LOC106305535, LOC106305540, LOC106305547, LOC106305559,
LOC106305575, LOC106305621, LOC106305622, LOC106305624, LOC106305626, LOC106305633, LOC106305641, LOC106305643, LOC106305669, LOC106305670, LOC106305695, LOC106305715, LOC106305750, LOC106305756, LOC106305765, LOC106305769, LOC106305771, LOC106305773, LOC106305786, LOC106305796, LOC106305798, LOC106305799, LOC106305824, LOC106305832, LOC106305866,
LOC106305874, LOC106305877, LOC106305883, LOC106305885, LOC106305887, LOC106305889, LOC106305898, LOC106305901, LOC106305902, LOC106305912, LOC106305915, LOC106305930, LOC106305941, LOC106305963, LOC106305972, LOC106305979, LOC106305989, LOC106306000, LOC106306013, LOC106306027, LOC106306039, LOC106306050, LOC106306064, LOC106306065, LOC106306096,
LOC106306097, LOC106306098, LOC106306101, LOC106306105, LOC106306114, LOC106306143, LOC106306149, LOC106306153, LOC106306170, LOC106306175, LOC106306203, LOC106306206, LOC106306208, LOC106306213, LOC106306214, LOC106306215, LOC106306216, LOC106306232, LOC106306236, LOC106306249, LOC106306253, LOC106306254, LOC106306279, LOC106306283, LOC106306288,
LOC106306291, LOC106306293, LOC106306307, LOC106306310, LOC106306315, LOC106306321, LOC106306339, LOC106306364, LOC106306371, LOC106306389, LOC106306425, LOC106306438, LOC106306449, LOC106306455, LOC106306457, LOC106306458, LOC106306466, LOC106306485, LOC106306510, LOC106306534, LOC106306548, LOC106306559, LOC106306584, LOC106306588, LOC106306590,
LOC106306595, LOC106306605, LOC106306608, LOC106306626, LOC106306629, LOC106306658, LOC106306661, LOC106306673, LOC106306697, LOC106306703, LOC106306705, LOC106306713, LOC106306720, LOC106306728, LOC106306730, LOC106306753, LOC106306785, LOC106306789, LOC106306793, LOC106306799, LOC106306804, LOC106306808, LOC106306833, LOC106306854, LOC106306867,
LOC106306876, LOC106306888, LOC106306904, LOC106306942, LOC106306947, LOC106306948, LOC106306951, LOC106306953, LOC106306955, LOC106306975, LOC106306993, LOC106307005, LOC106307016, LOC106307035, LOC106307039, LOC106307041, LOC106307042, LOC106307056, LOC106307062, LOC106307078, LOC106307090, LOC106307095, LOC106307096, LOC106307112, LOC106307113,
LOC106307118, LOC106307129, LOC106307165, LOC106307166, LOC106307176, LOC106307177, LOC106307191, LOC106307215, LOC106307218, LOC106307221, LOC106307222, LOC106307263, LOC106307277, LOC106307282, LOC106307302, LOC106307312, LOC106307314, LOC106307318, LOC106307335, LOC106307368, LOC106307384, LOC106307391, LOC106307410, LOC106307433, LOC106307446,
LOC106307463, LOC106307468, LOC106307491, LOC106307503, LOC106307505, LOC106307523, LOC106307525, LOC106307554, LOC106307557, LOC106307565, LOC106307579, LOC106307583, LOC106307592, LOC106307599, LOC106307604, LOC106307610, LOC106307619, LOC106307643, LOC106307653, LOC106307680, LOC106307686, LOC106307696, LOC106307714, LOC106307719, LOC106307721,
LOC106307731, LOC106307732, LOC106307735, LOC106307751, LOC106307756, LOC106307759, LOC106307763, LOC106307783, LOC106307790, LOC106307832, LOC106307847, LOC106307865, LOC106307871, LOC106307879, LOC106307883, LOC106307891, LOC106307903, LOC106307913, LOC106307915, LOC106307917, LOC106307935, LOC106307948, LOC106307950, LOC106307957, LOC106307971,
LOC106307993, LOC106307995, LOC106308011, LOC106308021, LOC106308023, LOC106308025, LOC106308033, LOC106308041, LOC106308046, LOC106308056, LOC106308062, LOC106308077, LOC106308082, LOC106308083, LOC106308091, LOC106308110, LOC106308122, LOC106308143, LOC106308148, LOC106308170, LOC106308247, LOC106308256, LOC106308258, LOC106308281, LOC106308282,
LOC106308313, LOC106308320, LOC106308325, LOC106308346, LOC106308348, LOC106308349, LOC106308378, LOC106308414, LOC106308417, LOC106308420, LOC106308422, LOC106308423, LOC106308424, LOC106308427, LOC106308436, LOC106308459, LOC106308460, LOC106308472, LOC106308487, LOC106308495, LOC106308507, LOC106308511, LOC106308513, LOC106308517, LOC106308527,
LOC106308541, LOC106308548, LOC106308554, LOC106308572, LOC106308587, LOC106308618, LOC106308619, LOC106308634, LOC106308640, LOC106308646, LOC106308673, LOC106308679, LOC106308689, LOC106308692, LOC106308698, LOC106308701, LOC106308708, LOC106308709, LOC106308722, LOC106308726, LOC106308728, LOC106308733, LOC106308742, LOC106308753, LOC106308760,
LOC106308766, LOC106308767, LOC106308777, LOC106308784, LOC106308811, LOC106308818, LOC106308856, LOC106308895, LOC106308896, LOC106308911, LOC106308922, LOC106308932, LOC106308940, LOC106308988, LOC106309000, LOC106309003, LOC106309004, LOC106309014, LOC106309015, LOC106309022, LOC106309039, LOC106309071, LOC106309090, LOC106309095, LOC106309130,
LOC106309170, LOC106309179, LOC106309187, LOC106309195, LOC106309211, LOC106309224, LOC106309229, LOC106309233, LOC106309237, LOC106309239, LOC106309244, LOC106309278, LOC106309284, LOC106309293, LOC106309311, LOC106309312, LOC106309322, LOC106309344, LOC106309370, LOC106309377, LOC106309406, LOC106309416, LOC106309425, LOC106309434, LOC106309439,
LOC106309441, LOC106309459, LOC106309466, LOC106309477, LOC106309481, LOC106309487, LOC106309488, LOC106309496, LOC106309508, LOC106309521, LOC106309534, LOC106309544, LOC106309546, LOC106309562, LOC106309563, LOC106309570, LOC106309577, LOC106309593, LOC106309603, LOC106309609, LOC106309618, LOC106309627, LOC106309635, LOC106309639, LOC106309644
